Mycolic acid biosynthesis - Microbacterium paraoxydans
KEGG pathway mpao00074
Organism: Microbacterium paraoxydans (Prokaryotes > Bacteria > Actinomycetota > Microbacterium)
Genes are placed on KEGG's reference pathway by orthology. The organism may not use every step.
Class: Metabolism > Lipid metabolism

Mycolic acids are alpha-alkyl, beta-hydroxy long-chain fatty acids, which are essential components of the cell walls of mycobacteria and related bacteria such as Nocardia and Rhodococcus. The structures of mycolic acids are composed of a meromycolic chain and an alpha-branch. Functional groups and carbon chain lengths vary depending on the genus, species and strain levels of bacteria. Corynebacteria also synthesize mycolic acids, called corynomycolic acids, which are shorter and less modified than mycobacterial mycolic acids. In mycobacteria, the biosynthetic pathway starts with de novo synthesis and elongation of fatty acids by FAS I and FAS II, respectively. FAS II products undergo further elongation, desaturation and modification to produce meromycolic acids, while carboxylation of very-long-chain acyl-CoA further elongated by FAS I yields carboxyacyl-CoA (alpha-branch). Mycolic beta-ketoester formed by condensation of the activated meromycolic chain and the carboxylated acyl chain, upon reduction, leads to the mature mycolate, TMM (trehalose monomycolate). Mycolyltransferase (Ag85) then catalyzes the transfer of a mycolate from TMM to the cell wall arabinogalactan and to other TMMs to form mAGP and TDM (trehalose dimycolate), respectively.

## Reactions
- Acetyl-CoA => Malonyl-CoA. ATP + Acetyl-CoA + HCO3- <=> ADP + Orthophosphate + Malonyl-CoA (R00742, EC 6.4.1.2). Catalysed by acetyl-CoA/propionyl-CoA/long-chain acyl-CoA carboxylase, biotin carboxylase, biotin carboxyl carrier protein: IZR02_01940, IZR02_11380.
- Malonyl-CoA + Acyl-carrier protein => Malonyl-[acyl-carrier protein]. Malonyl-CoA + Acyl-carrier protein <=> CoA + Malonyl-[acyl-carrier protein] (R01626, EC 2.3.1.39). Catalysed by [acyl-carrier-protein] S-malonyltransferase: IZR02_09105.
- Very-long-chain acyl-CoA => Very-long-chain alpha-carboxyacyl-CoA. ATP + Very-long-chain acyl-CoA + HCO3- <=> ADP + Orthophosphate + Very-long-chain alpha-carboxyacyl-CoA (R13256, EC 6.4.1.-). Catalysed by acetyl-CoA/propionyl-CoA/long-chain acyl-CoA carboxylase, biotin carboxylase, biotin carboxyl carrier protein: IZR02_01940, IZR02_11380; propionyl-CoA/long-chain acyl-CoA carboxylase carboxyl transferase subunit: IZR02_11345.
- Apo-[acyl-carrier protein] => Acyl-carrier protein. CoA + Apo-[acyl-carrier protein] <=> Adenosine 3',5'-bisphosphate + Acyl-carrier protein (R01625, EC 2.7.8.7). Catalysed by holo-[acyl-carrier protein] synthase: IZR02_03820.

## Other genes on the map
- IZR02_09115: acyl carrier protein [K02078]
